1,4-dihydroxy-2-naphthoate biosynthesis in Phocoenobacter uteri

Class: Quinol/quinone metabolism. Proteins placed by automatic annotation (unreviewed entries).

Sub-pathway: 1,4-dihydroxy-2-naphthoate from chorismate
Step 1 of 7: isochorismate synthase (EC 5.4.4.2). Genes: menF (NCTC12872_00666, A0A379C954)
  chorismate = isochorismate [RHEA:18985]
Step 2 of 7: 2-succinyl-5-enolpyruvyl-6-hydroxy-3-cyclohexene-1-carboxylic-acid synthase (EC 2.2.1.9). Genes: menD (NCTC12872_01881, A0A379CBY6)
  isochorismate + 2-oxoglutarate + H(+) = 5-enolpyruvoyl-6-hydroxy-2-succinyl-cyclohex-3-ene-1-carboxylate + CO2 [RHEA:25593]
Step 3 of 7: 2-succinyl-6-hydroxy-2,4-cyclohexadiene-1-carboxylate synthase (EC 4.2.99.20). Genes: menH (NCTC12872_01880, A0A379CCM4)
  5-enolpyruvoyl-6-hydroxy-2-succinyl-cyclohex-3-ene-1-carboxylate = (1R,6R)-6-hydroxy-2-succinyl-cyclohexa-2,4-diene-1-carboxylate + pyruvate [RHEA:25597]
Step 6 of 7: 1,4-dihydroxy-2-naphthoyl-CoA synthase (EC 4.1.3.36). Genes: menB (NCTC12872_01708, A0A379CBK9)
  2-succinylbenzoyl-CoA + H(+) = 1,4-dihydroxy-2-naphthoyl-CoA + H2O [RHEA:26562]
